Organism: Flavobacterium indicum GPTSA100-9 = DSM 17447. Proteins placed by automatic annotation (unreviewed entries).

Sub-pathway: dUMP from dCTP (dUTP route)
Step 2 of 2: dUTP diphosphatase (EC 3.6.1.23). Genes: dut (KQS_12735, H8XRL7)
  dUTP + H2O = dUMP + diphosphate + H(+) [RHEA:10248]

Pathway: dUMP biosynthesis (pyrimidine metabolism) in Flavobacterium indicum GPTSA100-9 = DSM 17447.
